Organism: Roseovarius mucosus. Proteins placed by automatic annotation (unreviewed entries).

Sub-pathway: (S)-dihydroorotate from bicarbonate
Step 1 of 3: carbamoyl-phosphate synthase (glutamine-hydrolyzing) (EC 6.3.5.5); glutaminase (EC 3.5.1.2). Genes: carA (ROSMUCSMR3_03384, A0A1V0RT70)
  hydrogencarbonate + L-glutamine + 2 ATP + H2O = carbamoyl phosphate + L-glutamate + 2 ADP + phosphate + 2 H(+) [RHEA:18633]
  L-glutamine + H2O = L-glutamate + NH4(+) [RHEA:15889]
Step 1 of 3: carbamoyl-phosphate synthase (glutamine-hydrolyzing) (EC 6.3.5.5); carbamoyl-phosphate synthase (ammonia) (EC 6.3.4.16). Genes: carB (ROSMUCSMR3_02790, A0A1V0RR56)
  hydrogencarbonate + L-glutamine + 2 ATP + H2O = carbamoyl phosphate + L-glutamate + 2 ADP + phosphate + 2 H(+) [RHEA:18633]
  hydrogencarbonate + NH4(+) + 2 ATP = carbamoyl phosphate + 2 ADP + phosphate + 2 H(+) [RHEA:18029]
Step 2 of 3: aspartate carbamoyltransferase (EC 2.1.3.2). Genes: pyrB (ROSMUCSMR3_02740, A0A1V0RR05)
  carbamoyl phosphate + L-aspartate = N-carbamoyl-L-aspartate + phosphate + H(+) [RHEA:20013]
Step 3 of 3: dihydroorotase (EC 3.5.2.3). Genes: pyrC (ROSMUCSMR3_00563, A0A1V0RJY7)
  (S)-dihydroorotate + H2O = N-carbamoyl-L-aspartate + H(+) [RHEA:24296]

Sub-pathway: orotate from (S)-dihydroorotate (quinone route)
Step 1 of 1: dihydroorotate dehydrogenase (quinone) (EC 1.3.5.2). Genes: pyrD (ROSMUCSMR3_02468, A0A1V0RQ79)
  (S)-dihydroorotate + a quinone = orotate + a quinol [RHEA:30187]

Sub-pathway: UMP from orotate
Step 1 of 2: orotate phosphoribosyltransferase (EC 2.4.2.10). Genes: pyrE (ROSMUCSMR3_03963, A0A1V0RUE2)
  orotidine 5'-phosphate + diphosphate = orotate + 5-phospho-alpha-D-ribose 1-diphosphate [RHEA:10380]
Step 2 of 2: orotidine-5'-phosphate decarboxylase (EC 4.1.1.23). Genes: pyrF (ROSMUCSMR3_02232, A0A1V0RPK1)
  orotidine 5'-phosphate + H(+) = UMP + CO2 [RHEA:11596]

Pathway: UMP biosynthesis via de novo pathway (pyrimidine metabolism) in Roseovarius mucosus.
